Pentose phosphate pathway - Providencia huaxiensis
KEGG pathway prq00030
Organism: Providencia huaxiensis (Prokaryotes > Bacteria > Enterobacteria > Providencia)
The steps and any description are KEGG's general ones. This genome's genes are matched to them by orthology.
Class: Metabolism > Carbohydrate metabolism

[Pentose phosphate pathway (Pentose phosphate cycle) (module M00004, complete in this genome)]
Step 1: beta-D-Glucose 6-phosphate => D-Glucono-1,5-lactone 6-phosphate. beta-D-Glucose 6-phosphate + NADP+ <=> D-Glucono-1,5-lactone 6-phosphate + NADPH + H+ (R02736, EC 1.1.1.363, 1.1.1.49). Catalysed by glucose-6-phosphate 1-dehydrogenase: zwf (CYG50_06320). Alternatively: beta-D-Glucose 6-phosphate + NAD+ <=> D-Glucono-1,5-lactone 6-phosphate + NADH + H+ (R10907, EC 1.1.1.363). Catalysed by glucose-6-phosphate 1-dehydrogenase: zwf.
Step 2: D-Glucono-1,5-lactone 6-phosphate => 6-Phospho-D-gluconate. D-Glucono-1,5-lactone 6-phosphate + H2O <=> 6-Phospho-D-gluconate (R02035, EC 3.1.1.31). Catalysed by 6-phosphogluconolactonase: CYG50_10135.
Step 3: 6-Phospho-D-gluconate => D-Ribulose 5-phosphate. 6-Phospho-D-gluconate + NADP+ <=> D-Ribulose 5-phosphate + CO2 + NADPH + H+ (R01528, EC 1.1.1.44). Catalysed by 6-phosphogluconate dehydrogenase: gndA (CYG50_09830). Alternatively: 6-Phospho-D-gluconate + NAD+ <=> D-Ribulose 5-phosphate + CO2 + NADH + H+ (R10221, EC 1.1.1.343). Catalysed by 6-phosphogluconate dehydrogenase: gndA.
Step 4: D-Ribulose 5-phosphate <=> D-Xylulose 5-phosphate (R01529, EC 5.1.3.1). Catalysed by ribulose-phosphate 3-epimerase: CYG50_15705.
Step 5: From the product of step 3: D-Ribulose 5-phosphate <=> D-Ribose 5-phosphate. D-Ribose 5-phosphate <=> D-Ribulose 5-phosphate (R01056, EC 5.3.1.6). Catalysed by ribose 5-phosphate isomerase A: rpiA (CYG50_22760); ribose 5-phosphate isomerase B: rpiB (CYG50_08040).
Step 6: D-Ribose 5-phosphate + D-Xylulose 5-phosphate <=> Sedoheptulose 7-phosphate + D-Glyceraldehyde 3-phosphate. Sedoheptulose 7-phosphate + D-Glyceraldehyde 3-phosphate <=> D-Ribose 5-phosphate + D-Xylulose 5-phosphate (R01641, EC 2.2.1.1). Catalysed by transketolase: tkt (CYG50_08045), tkt (CYG50_11700).
Step 7: Sedoheptulose 7-phosphate + D-Glyceraldehyde 3-phosphate <=> D-Erythrose 4-phosphate + D-Fructose 6-phosphate (R08575, EC 2.2.1.2). Catalysed by transaldolase: tal (CYG50_12305).
Step 8: D-Erythrose 4-phosphate + D-Xylulose 5-phosphate <=> D-Fructose 6-phosphate + D-Glyceraldehyde 3-phosphate. D-Fructose 6-phosphate + D-Glyceraldehyde 3-phosphate <=> D-Erythrose 4-phosphate + D-Xylulose 5-phosphate (R01067, EC 2.2.1.1). Catalysed by transketolase: tkt.
Step 9: D-Fructose 6-phosphate <=> alpha-D-Glucose 6-phosphate. alpha-D-Glucose 6-phosphate <=> D-Fructose 6-phosphate (R13199, EC 5.3.1.9). Catalysed by glucose-6-phosphate isomerase: CYG50_13950.
Step 10: alpha-D-Glucose 6-phosphate <=> beta-D-Glucose 6-phosphate (R02739, EC 5.3.1.9). Catalysed by glucose-6-phosphate isomerase: CYG50_13950.

[Entner-Doudoroff pathway, glucose-6P => glyceraldehyde-3P + pyruvate (module M00008, complete in this genome)]
Step 1: beta-D-Glucose 6-phosphate => D-Glucono-1,5-lactone 6-phosphate. Reaction R02736 (zwf), as in step 1 of module M00004.
Step 2: D-Glucono-1,5-lactone 6-phosphate => 6-Phospho-D-gluconate. Reaction R02035 (CYG50_10135), as in step 2 of module M00004.
Step 3: 6-Phospho-D-gluconate => 2-Dehydro-3-deoxy-6-phospho-D-gluconate. 6-Phospho-D-gluconate <=> 2-Dehydro-3-deoxy-6-phospho-D-gluconate + H2O (R02036, EC 4.2.1.12). Catalysed by phosphogluconate dehydratase: CYG50_13995.
Step 4: 2-Dehydro-3-deoxy-6-phospho-D-gluconate <=> D-Glyceraldehyde 3-phosphate + Pyruvate (R05605, EC 4.1.2.14). Catalysed by 2-dehydro-3-deoxyphosphogluconate aldolase / (4S)-4-hydroxy-2-oxoglutarate aldolase: CYG50_08435, CYG50_14000.

[Formaldehyde assimilation, ribulose monophosphate pathway (module M00345, partly present)]
Step 1: D-Ribulose 5-phosphate + Formaldehyde <=> D-arabino-Hex-3-ulose 6-phosphate. Reaction R05338. No gene is listed for this step.
Step 2: D-arabino-Hex-3-ulose 6-phosphate <=> D-Fructose 6-phosphate. Reaction R05339. No gene is listed for this step.
Step 3: D-Fructose 6-phosphate => D-Fructose 1,6-bisphosphate. ATP + D-Fructose 6-phosphate <=> ADP + D-Fructose 1,6-bisphosphate (R00756, EC 2.7.1.11). Catalysed by 6-phosphofructokinase 1: pfkA (CYG50_17005).
Step 4: D-Fructose 1,6-bisphosphate <=> D-Glyceraldehyde 3-phosphate. D-Fructose 1,6-bisphosphate <=> Glycerone phosphate + D-Glyceraldehyde 3-phosphate (R01068, EC 4.1.2.13). Catalysed by fructose-bisphosphate aldolase, class II: fbaA (CYG50_11675).

[Further reactions]
D-Ribose 5-phosphate <=> 5-Phospho-alpha-D-ribose 1-diphosphate. ATP + D-Ribose 5-phosphate <=> AMP + 5-Phospho-alpha-D-ribose 1-diphosphate (R01049, EC 2.7.6.1). Catalysed by ribose-phosphate pyrophosphokinase: CYG50_06915.
2-Dehydro-3-deoxy-D-gluconate => 2-Dehydro-3-deoxy-6-phospho-D-gluconate. ATP + 2-Dehydro-3-deoxy-D-gluconate <=> ADP + 2-Dehydro-3-deoxy-6-phospho-D-gluconate (R01541, EC 2.7.1.45). Catalysed by 2-dehydro-3-deoxygluconokinase: CYG50_08430, CYG50_19020.
D-Fructose 1,6-bisphosphate => D-Fructose 6-phosphate. D-Fructose 1,6-bisphosphate + H2O <=> D-Fructose 6-phosphate + Orthophosphate (R00762, EC 3.1.3.11). Catalysed by fructose-1,6-bisphosphatase II: glpX (CYG50_08285); fructose-1,6-bisphosphatase I: CYG50_18085.
alpha-D-Glucose 6-phosphate <=> beta-D-Fructose 6-phosphate (R02740, EC 5.3.1.9). Catalysed by glucose-6-phosphate isomerase: CYG50_13950.
D-Gluconic acid => 6-Phospho-D-gluconate. ATP + D-Gluconic acid <=> ADP + 6-Phospho-D-gluconate (R01737, EC 2.7.1.12). Catalysed by gluconokinase: gntK (CYG50_13835).
D-Gluconic acid <=> 2-Keto-D-gluconic acid. D-Gluconic acid + NADP+ <=> 2-Keto-D-gluconic acid + NADPH + H+ (R01739, EC 1.1.1.215). Catalysed by glyoxylate/hydroxypyruvate/2-ketogluconate reductase: CYG50_19010.
D-Ribose <=> D-Ribose 5-phosphate. ATP + D-Ribose <=> ADP + D-Ribose 5-phosphate (R01051, EC 2.7.1.15). Catalysed by ribokinase: rbsK (CYG50_15890).
alpha-D-Ribose 1-phosphate <=> D-Ribose 5-phosphate (R01057, EC 5.4.2.2, 5.4.2.7). Catalysed by phosphoglucomutase: CYG50_09435; phosphopentomutase: deoB (CYG50_12520).
2-Deoxy-D-ribose 1-phosphate <=> 2-Deoxy-D-ribose 5-phosphate (R02749, EC 5.4.2.7). Catalysed by phosphopentomutase: deoB.
2-Deoxy-D-ribose 5-phosphate <=> D-Glyceraldehyde 3-phosphate. 2-Deoxy-D-ribose 5-phosphate <=> D-Glyceraldehyde 3-phosphate + Acetaldehyde (R01066, EC 4.1.2.4). Catalysed by deoxyribose-phosphate aldolase: deoC (CYG50_12530), CYG50_13445.
Deoxyribose <=> 2-Deoxy-D-ribose 5-phosphate. 2-Deoxy-D-ribose 5-phosphate + ADP <=> Deoxyribose + ATP (R02750, EC 2.7.1.15, 2.7.1.229). Catalysed by ribokinase: rbsK; deoxyribokinase: rbsK (CYG50_13440).

[Modules complete in this genome]
Pentose phosphate pathway (Pentose phosphate cycle) (M00004)
PRPP biosynthesis, ribose-5P => PRPP (M00005)
Pentose phosphate pathway, oxidative phase, glucose-6P => ribulose-5P (M00006)
Pentose phosphate pathway, non-oxidative phase, fructose-6P => ribose-5P (M00007)
Entner-Doudoroff pathway, glucose-6P => glyceraldehyde-3P + pyruvate (M00008)
